Menaquinone biosynthesis in Leeia aquatica

Class: Quinol/quinone metabolism. Proteins placed by automatic annotation (unreviewed entries).

Sub-pathway: menaquinol from 1,4-dihydroxy-2-naphthoate
Step 2 of 2: demethylmenaquinone methyltransferase (EC 2.1.1.163); 2-methoxy-6-polyprenyl-1,4-benzoquinol methylase (EC 2.1.1.201). Genes: ubiE (HF682_16375, A0A847SCU7)
  a 2-demethylmenaquinol + S-adenosyl-L-methionine = a menaquinol + S-adenosyl-L-homocysteine + H(+) [RHEA:42640]
  a 2-methoxy-6-(all-trans-polyprenyl)benzene-1,4-diol + S-adenosyl-L-methionine = a 5-methoxy-2-methyl-3-(all-trans-polyprenyl)benzene-1,4-diol + S-adenosyl-L-homocysteine + H(+) [RHEA:28286]
